Prephenate biosynthesis in Exilibacterium tricleocarpae

Class: Metabolic intermediate biosynthesis. Proteins placed by automatic annotation (unreviewed entries).

Sub-pathway: prephenate from chorismate
Step 1 of 1: chorismate mutase (EC 5.4.99.5); prephenate dehydratase (EC 4.2.1.51). Genes: pheA (FKG94_05990, A0A545U431)
  chorismate = prephenate [RHEA:13897]
  prephenate + H(+) = 3-phenylpyruvate + CO2 + H2O [RHEA:21648]
